Organism: Capsella grandiflora
Source: PlantRegMap
Method: promoter scan with the factor's binding motif, no further support

Genes with the motif in their promoter (125):
Cagra.0551s0042, Cagra.1629s0072, Cagra.4348s0002, Cagra.5711s0002, Cagra.0799s0042, Cagra.16835s0001, Cagra.2460s0004, Cagra.6942s0031, Cagra.0445s0007, Cagra.6152s0007, Cagra.5862s0006, Cagra.9217s0036, Cagra.3954s0037, Cagra.3165s0001, Cagra.2961s0012, Cagra.4205s0007, Cagra.1062s0052, Cagra.0888s0021, Cagra.0605s0054, Cagra.6066s0004, Cagra.1383s0057, Cagra.2098s0056, Cagra.3125s0002, Cagra.0316s0079, Cagra.1378s0003,
Cagra.3166s0013, Cagra.0909s0026, Cagra.4031s0009, Cagra.2925s0037, Cagra.2333s0001, Cagra.6013s0001, Cagra.8164s0002, Cagra.0001s0023, Cagra.0807s0026, Cagra.1504s0020, Cagra.0567s0016, Cagra.1961s0015, Cagra.1961s0021, Cagra.0757s0004, Cagra.8986s0007, Cagra.2238s0096, Cagra.0410s0010, Cagra.0690s0057, Cagra.0003s0037, Cagra.4326s0003, Cagra.6539s0003, Cagra.1671s0267, Cagra.2175s0013, Cagra.0917s0078, Cagra.0534s0043,
Cagra.2374s0040, Cagra.0495s0035, Cagra.1013s0015, Cagra.1195s0016, Cagra.0686s0046, Cagra.1960s0010, Cagra.21085s0001, Cagra.2438s0046, Cagra.2925s0028, Cagra.0631s0005, Cagra.8404s0002, Cagra.1427s0011, Cagra.2306s0033, Cagra.3348s0001, Cagra.1305s0018, Cagra.2238s0034, Cagra.1225s0008, Cagra.4395s0210, Cagra.0716s0011, Cagra.2774s0014, Cagra.1511s0009, Cagra.1131s0019, Cagra.1504s0003, Cagra.4235s0002, Cagra.0104s0020,
Cagra.0096s0020, Cagra.1305s0017, Cagra.1262s0027, Cagra.0062s0039, Cagra.3882s0001, Cagra.3467s0013, Cagra.2310s0007, Cagra.0316s0051, Cagra.16340s0001, Cagra.7082s0001, Cagra.0239s0045, Cagra.14461s0001, Cagra.6942s0026, Cagra.3392s0007, Cagra.26668s0001, Cagra.1508s0001, Cagra.0568s0043, Cagra.10399s0002, Cagra.2935s0002, Cagra.5118s0045, Cagra.0897s0035, Cagra.0844s0025, Cagra.1517s0035, Cagra.25238s0001, Cagra.1456s0002,
Cagra.5647s0049, Cagra.2418s0028, Cagra.0493s0009, Cagra.4190s0017, Cagra.1637s0016, Cagra.2515s0068, Cagra.4395s0026, Cagra.0917s0034, Cagra.1721s0006, Cagra.5222s0007, Cagra.0013s0003, Cagra.9501s0007, Cagra.19381s0002, Cagra.1504s0034, Cagra.5862s0020, Cagra.0050s0025, Cagra.0487s0023, Cagra.3467s0022, Cagra.2238s0095, Cagra.0013s0004, Cagra.0897s0039, Cagra.8986s0008, Cagra.0083s0009, Cagra.0483s0048, Cagra.1365s0016

Regulon: Cagra.2774s0002 targets
